# Tryptophan metabolism - Pseudomonas trivialis
KEGG pathway ptv00380
Organism: Pseudomonas trivialis (Prokaryotes > Bacteria > other Gammaproteobacteria > Pseudomonas)
The steps and any description are KEGG's general ones. This genome's genes are matched to them by orthology.
Class: Metabolism > Amino acid metabolism

Reactions
* L-Tryptophan => L-Formylkynurenine. L-Tryptophan + Oxygen <=> L-Formylkynurenine (R00678, EC 1.13.11.11). Catalysed by tryptophan 2,3-dioxygenase: AA957_19005.
* L-Formylkynurenine => L-Kynurenine. L-Formylkynurenine + H2O <=> Formate + L-Kynurenine (R01959, EC 3.5.1.9). Catalysed by arylformamidase: AA957_19000.
* 3-Hydroxy-L-kynurenine => 3-Hydroxyanthranilate. 3-Hydroxy-L-kynurenine + H2O <=> 3-Hydroxyanthranilate + L-Alanine (R02668, EC 3.7.1.3). Catalysed by kynureninase: AA957_19060.
* 3-Hydroxyanthranilate => Cinnavalininate. 2 3-Hydroxyanthranilate + 4 Oxygen <=> Cinnavalininate + 2 Superoxide + 2 Hydrogen peroxide + 2 H+ (R02670, EC 1.11.1.6). Catalysed by catalase: katE (AA957_14080), AA957_17570, AA957_25295, AA957_25310, AA957_18415.
* Indole-3-acetaldehyde => Indole-3-acetate. Indole-3-acetaldehyde + NAD+ + H2O <=> Indole-3-acetate + NADH + H+ (R02678, EC 1.2.1.3). Catalysed by aldehyde dehydrogenase (NAD+): AA957_24605.
* (Indol-3-yl)acetamide => Indole-3-acetate. (Indol-3-yl)acetamide + H2O <=> Indole-3-acetate + Ammonia (R03096, EC 3.5.1.4). Catalysed by amidase: AA957_07145, AA957_27780, AA957_20925.
* 3-Indoleacetonitrile => Indole-3-acetate. 3-Indoleacetonitrile + 2 H2O <=> Indole-3-acetate + Ammonia (R03093, EC 3.5.5.1). Catalysed by nitrilase: AA957_01730.
* L-Formylkynurenine => Formylanthranilate. L-Formylkynurenine + H2O <=> Formylanthranilate + L-Alanine (R03936, EC 3.7.1.3). Catalysed by kynureninase: AA957_19060.
* Formylanthranilate => Anthranilate. Formylanthranilate + H2O <=> Formate + Anthranilate (R00988, EC 3.5.1.9). Catalysed by arylformamidase: AA957_19000.
* L-Kynurenine => Anthranilate. L-Kynurenine + H2O <=> Anthranilate + L-Alanine (R00987, EC 3.7.1.3). Catalysed by kynureninase: AA957_19060.
* 3-Hydroxykynurenamine => 4,8-Dihydroxyquinoline. 3-Hydroxykynurenamine + Oxygen <=> 4,8-Dihydroxyquinoline + Ammonia + Hydrogen peroxide (R04907, EC 1.4.3.4). Catalysed by monoamine oxidase: AA957_24580.
* 2-Oxoadipate => Glutaryl-CoA. 2-Oxoadipate + CoA + NAD+ <=> Glutaryl-CoA + CO2 + NADH + H+ (R01933, EC 1.2.1.-). Catalysed by dihydrolipoyl dehydrogenase: AA957_05115, AA957_03975; 2-oxoglutarate dehydrogenase E2 component (dihydrolipoamide succinyltransferase): AA957_05120.
* Glutaryl-CoA => Crotonoyl-CoA. Glutaryl-CoA + Electron-transferring flavoprotein <=> Crotonoyl-CoA + Reduced electron-transferring flavoprotein + CO2 (R02488, EC 1.3.8.6). Catalysed by glutaryl-CoA dehydrogenase: AA957_13865.
* Crotonoyl-CoA => (S)-3-Hydroxybutanoyl-CoA. (S)-3-Hydroxybutanoyl-CoA <=> Crotonoyl-CoA + H2O (R03026, EC 4.2.1.17). Catalysed by enoyl-CoA hydratase: AA957_29260; 3-hydroxyacyl-CoA dehydrogenase / enoyl-CoA hydratase / 3-hydroxybutyryl-CoA epimerase: AA957_21550; 3-hydroxyacyl-CoA dehydrogenase / enoyl-CoA hydratase / 3-hydroxybutyryl-CoA epimerase / enoyl-CoA isomerase: fadB (AA957_06345).
* (S)-3-Hydroxybutanoyl-CoA => Acetoacetyl-CoA. (S)-3-Hydroxybutanoyl-CoA + NAD+ <=> Acetoacetyl-CoA + NADH + H+ (R01975, EC 1.1.1.35). Catalysed by 3-hydroxyacyl-CoA dehydrogenase / enoyl-CoA hydratase / 3-hydroxybutyryl-CoA epimerase: AA957_21550; 3-hydroxyacyl-CoA dehydrogenase / enoyl-CoA hydratase / 3-hydroxybutyryl-CoA epimerase / enoyl-CoA isomerase: fadB.
* Acetoacetyl-CoA => Acetyl-CoA. 2 Acetyl-CoA <=> CoA + Acetoacetyl-CoA (R00238, EC 2.3.1.9). Catalysed by acetyl-CoA C-acetyltransferase: AA957_00715, AA957_03860, AA957_10805, AA957_29250, AA957_27480, AA957_21545.
* 5-Hydroxy-N-formylkynurenine => 5-Hydroxykynurenine. 5-Hydroxy-N-formylkynurenine + H2O <=> 5-Hydroxykynurenine + Formate (R04911, EC 3.5.1.9). Catalysed by arylformamidase: AA957_19000.
* 5-Hydroxykynurenamine => 4,6-Dihydroxyquinoline. 5-Hydroxykynurenamine + H2O + Oxygen <=> 4,6-Dihydroxyquinoline + Ammonia + Hydrogen peroxide + H2O (R04908, EC 1.4.3.4). Catalysed by monoamine oxidase: AA957_24580.
* Serotonin => 5-Hydroxyindoleacetaldehyde. Serotonin + H2O + Oxygen <=> 5-Hydroxyindoleacetaldehyde + Ammonia + Hydrogen peroxide (R02908, EC 1.4.3.4). Catalysed by monoamine oxidase: AA957_24580.
* 5-Hydroxyindoleacetaldehyde => 5-Hydroxyindoleacetate. 5-Hydroxyindoleacetaldehyde + NAD+ + H2O <=> 5-Hydroxyindoleacetate + H+ + NADH (R04903, EC 1.2.1.3). Catalysed by aldehyde dehydrogenase (NAD+): AA957_24605.
* Tryptamine => Indole-3-acetaldehyde. Tryptamine + H2O + Oxygen <=> Indole-3-acetaldehyde + Ammonia + Hydrogen peroxide (R02173, EC 1.4.3.4). Catalysed by monoamine oxidase: AA957_24580.
